Organism: Bacillus cereus ATCC 14579, genome GCF_000007825.1 (Bacilli); 7 of 9 orthologous groups of one pathway present.

- SecA, Preprotein translocase subunit SecA (COG0653): BC_RS25870 (WP_000579379.1, 835 aa)
- SecE, Preprotein translocase subunit SecE (COG0690): BC_RS00595 (WP_001241323.1, 59 aa)
- SecG, Protein translocase subunit SecG (COG1314): BC_RS25590 (WP_000557261.1, 77 aa)
- SecY, Preprotein translocase subunit SecY (COG0201): BC_RS13700 (WP_000490130.1, 434 aa)
- Srp, Signal recognition particle GTPase Srp/Ffh (COG0541): BC_RS19160 (WP_000863460.1, 449 aa)
- FtsY, Signal recognition particle GTPase FtsY (COG0552): BC_RS19170 (WP_000007656.1, 329 aa)
- YidC, Membrane protein insertase Oxa1/YidC/SpoIIIJ (COG0706): BC_RS25010 (WP_000920524.1, 260 aa), BC_RS27365 (WP_000727738.1, 258 aa)
Not found in this genome: SecB (COG1952), Oxa1 (COG1422)

Pathway or system: Sec pathway.
